L-tyrosine biosynthesis in Yersinia enterocolitica subsp. palearctica Y11

Class: Amino-acid biosynthesis. Proteins placed by automatic annotation (unreviewed entries).

Sub-pathway: (4-hydroxyphenyl)pyruvate from prephenate (NAD(+) route)
Step 1 of 1: prephenate dehydrogenase (EC 1.3.1.12); chorismate mutase (EC 5.4.99.5). Genes: Y11_21991 (A0A0H3NLG1)
  prephenate + NAD(+) = 3-(4-hydroxyphenyl)pyruvate + CO2 + NADH [RHEA:13869]
  chorismate = prephenate [RHEA:13897]
